One subsystem of EMBL GEMs Brachybacterium phenoliresistens W13A50, a genome-scale metabolic model of Brachybacterium phenoliresistens W13A50: 5 reactions and 3 genes.
The model file names no subsystems; reactions are grouped by the subsystem or pathway that their identifiers have in BiGG, VMH, KEGG or MetaCyc, so a group may be only a fragment of its pathway.

- O2 + 3,4-Dihydroxybenzoate -> 2 H+ + Cis,cis-Butadiene-1,2,4-tricarboxylate in the cytosol. Protocatechuate 3 4 dioxygenase (EC 1.13.11.3), no gene assigned.
- H+ + Cis,cis-Butadiene-1,2,4-tricarboxylate -> 4-Carboxymuconolactone in the cytosol. MUCCY kt (EC 5.5.1.2), encoded by WP_051487204.1.
- H+ + 4-Carboxymuconolactone -> CO2 + 5-Oxo-4,5-dihydrofuran-2-acetate in the cytosol. 4CMLCL kt (EC 4.1.1.44), no gene assigned.
- H2O + 5-Oxo-4,5-dihydrofuran-2-acetate -> H+ + 3-Oxoadipate in the cytosol. 3-oxoadipate enol-lactone hydrolase (EC 3.1.1.24), encoded by WP_051486935.1 or WP_084148160.1.
- Succinyl-CoA + 3-Oxoadipate -> 3-Oxoadipyl-CoA + Succinate in the cytosol. 3-oxoadipate CoA-transferase (EC 2.8.3.6), no gene assigned.

Subsystem: Aromatic Compounds Degradation, B Ketoadipate pathway